Pathway: Glycolysis / Gluconeogenesis - Thalassoporum mexicanum
KEGG pathway pseu00010
Organism: Thalassoporum mexicanum (Prokaryotes > Bacteria > Cyanobacteriota > Thalassoporum)
Genes are placed on KEGG's reference pathway by orthology. The organism may not use every step.
Class: Metabolism > Carbohydrate metabolism

Glycolysis is the process of converting glucose into pyruvate and generating small amounts of ATP (energy) and NADH (reducing power). It is a central pathway that produces important precursor metabolites: six-carbon compounds of glucose-6P and fructose-6P and three-carbon compounds of glycerone-P, glyceraldehyde-3P, glycerate-3P, phosphoenolpyruvate, and pyruvate. Acetyl-CoA, another important precursor metabolite, is produced by oxidative decarboxylation of pyruvate. When the enzyme genes of this pathway are examined in completely sequenced genomes, the reaction steps of three-carbon compounds from glycerone-P to pyruvate form a conserved core module, which is found in almost all organisms and which sometimes contains operon structures in bacterial genomes. Gluconeogenesis is a synthesis pathway of glucose from noncarbohydrate precursors. It is essentially a reversal of glycolysis with minor variations of alternative paths.

Glycolysis (Embden-Meyerhof pathway), glucose => pyruvate (module M00001, complete in this genome)
(1) alpha-D-Glucose => alpha-D-Glucose 6-phosphate. ATP + alpha-D-Glucose <=> ADP + alpha-D-Glucose 6-phosphate (R01786, EC 2.7.1.2). Catalysed by glucokinase: Pse7367_2883. Alternatively: Polyphosphate + alpha-D-Glucose <=> Polyphosphate + alpha-D-Glucose 6-phosphate (R02189, EC 2.7.1.63). Catalysed by polyphosphate glucokinase: Pse7367_2358.
(2) alpha-D-Glucose 6-phosphate <=> D-Fructose 6-phosphate (R13199, EC 5.3.1.9). Catalysed by glucose-6-phosphate isomerase: Pse7367_0967.
(3) D-Fructose 6-phosphate => D-Fructose 1,6-bisphosphate. ATP + D-Fructose 6-phosphate <=> ADP + D-Fructose 1,6-bisphosphate (R00756, EC 2.7.1.11). Catalysed by ATP-dependent phosphofructokinase / diphosphate-dependent phosphofructokinase: Pse7367_3488.
(4) D-Fructose 1,6-bisphosphate <=> Glycerone phosphate + D-Glyceraldehyde 3-phosphate (R01068, EC 4.1.2.13). Catalysed by fructose-bisphosphate aldolase, class I: Pse7367_1158.
(5) Glycerone phosphate <=> D-Glyceraldehyde 3-phosphate. D-Glyceraldehyde 3-phosphate <=> Glycerone phosphate (R01015, EC 5.3.1.1). Catalysed by triosephosphate isomerase (TIM): Pse7367_1201.
(6) D-Glyceraldehyde 3-phosphate <=> 3-Phospho-D-glyceroyl phosphate. D-Glyceraldehyde 3-phosphate + Orthophosphate + NAD+ <=> 3-Phospho-D-glyceroyl phosphate + NADH + H+ (R01061, EC 1.2.1.12, 1.2.1.59). Catalysed by glyceraldehyde 3-phosphate dehydrogenase (phosphorylating): Pse7367_1416; glyceraldehyde-3-phosphate dehydrogenase (NAD(P)+) (phosphorylating): Pse7367_0081. Alternatively: D-Glyceraldehyde 3-phosphate + Orthophosphate + NADP+ <=> 3-Phospho-D-glyceroyl phosphate + NADPH + H+ (R01063, EC 1.2.1.59). Catalysed by glyceraldehyde-3-phosphate dehydrogenase (NAD(P)+) (phosphorylating): Pse7367_0081.
(7) 3-Phospho-D-glyceroyl phosphate <=> 3-Phospho-D-glycerate. ATP + 3-Phospho-D-glycerate <=> ADP + 3-Phospho-D-glyceroyl phosphate (R01512, EC 2.7.2.3). Catalysed by phosphoglycerate kinase: Pse7367_2802.
(8) 3-Phospho-D-glycerate <=> 2-Phospho-D-glycerate. 2-Phospho-D-glycerate <=> 3-Phospho-D-glycerate (R01518, EC 5.4.2.12). Catalysed by 2,3-bisphosphoglycerate-independent phosphoglycerate mutase: Pse7367_0518.
(9) 2-Phospho-D-glycerate <=> Phosphoenolpyruvate. 2-Phospho-D-glycerate <=> Phosphoenolpyruvate + H2O (R00658, EC 4.2.1.11). Catalysed by enolase 1/2/3: Pse7367_0786.
(10) Phosphoenolpyruvate => Pyruvate. ATP + Pyruvate <=> ADP + Phosphoenolpyruvate (R00200, EC 2.7.1.40). Catalysed by pyruvate kinase: Pse7367_1022, Pse7367_2177.

Gluconeogenesis, oxaloacetate => fructose-6P (module M00003, complete in this genome)
(1) Oxaloacetate => Phosphoenolpyruvate. ATP + Oxaloacetate <=> ADP + Phosphoenolpyruvate + CO2 (R00341, EC 4.1.1.49). Catalysed by phosphoenolpyruvate carboxykinase (ATP): Pse7367_1879.
(2) Phosphoenolpyruvate <=> 2-Phospho-D-glycerate. Reaction R00658 (Pse7367_0786), as in step 9 of module M00001.
(3) 2-Phospho-D-glycerate <=> 3-Phospho-D-glycerate. Reaction R01518 (Pse7367_0518), as in step 8 of module M00001.
(4) 3-Phospho-D-glycerate <=> 3-Phospho-D-glyceroyl phosphate. Reaction R01512 (Pse7367_2802), as in step 7 of module M00001.
(5) 3-Phospho-D-glyceroyl phosphate <=> D-Glyceraldehyde 3-phosphate. Reaction R01061 (Pse7367_1416, Pse7367_0081), as in step 6 of module M00001. Alternatively: Reaction R01063 (Pse7367_0081), as in step 6 of module M00001.
(6) D-Glyceraldehyde 3-phosphate <=> Glycerone phosphate. Reaction R01015 (Pse7367_1201), as in step 5 of module M00001.
(7) Glycerone phosphate + D-Glyceraldehyde 3-phosphate <=> D-Fructose 1,6-bisphosphate. Reaction R01068 (Pse7367_1158), as in step 4 of module M00001.
(8) D-Fructose 1,6-bisphosphate => D-Fructose 6-phosphate. D-Fructose 1,6-bisphosphate + H2O <=> D-Fructose 6-phosphate + Orthophosphate (R00762, EC 3.1.3.11). Catalysed by fructose-1,6-bisphosphatase I: Pse7367_2792; fructose-1,6-bisphosphatase II / sedoheptulose-1,7-bisphosphatase: Pse7367_2881.

Pyruvate oxidation, pyruvate => acetyl-CoA (module M00307, complete in this genome)
(1) Pyruvate + Thiamin diphosphate => 2-(alpha-Hydroxyethyl)thiamine diphosphate. Pyruvate + Thiamin diphosphate <=> 2-(alpha-Hydroxyethyl)thiamine diphosphate + CO2 (R00014, EC 1.2.4.1). Catalysed by pyruvate dehydrogenase E1 component subunit alpha: Pse7367_0372; pyruvate dehydrogenase E1 component subunit beta: Pse7367_1232.
(2) 2-(alpha-Hydroxyethyl)thiamine diphosphate + Enzyme N6-(lipoyl)lysine <=> [Dihydrolipoyllysine-residue acetyltransferase] S-acetyldihydrolipoyllysine + Thiamin diphosphate (R03270, EC 1.2.4.1). Catalysed by pyruvate dehydrogenase E1 component subunit alpha: Pse7367_0372; pyruvate dehydrogenase E1 component subunit beta: Pse7367_1232.
(3) [Dihydrolipoyllysine-residue acetyltransferase] S-acetyldihydrolipoyllysine <=> Acetyl-CoA + Enzyme N6-(dihydrolipoyl)lysine. Acetyl-CoA + Enzyme N6-(dihydrolipoyl)lysine <=> CoA + [Dihydrolipoyllysine-residue acetyltransferase] S-acetyldihydrolipoyllysine (R02569, EC 2.3.1.12). Catalysed by pyruvate dehydrogenase E2 component (dihydrolipoyllysine-residue acetyltransferase): Pse7367_0465.
Alternative to steps 1-3: Pyruvate => Acetyl-CoA. Pyruvate + CoA + NAD+ <=> Acetyl-CoA + CO2 + NADH + H+ (R00209, EC 1.2.1.104). Catalysed by pyruvate dehydrogenase E1 component subunit alpha: Pse7367_0372; pyruvate dehydrogenase E1 component subunit beta: Pse7367_1232; dihydrolipoyl dehydrogenase: Pse7367_0892; pyruvate dehydrogenase E2 component (dihydrolipoyllysine-residue acetyltransferase): Pse7367_0465.
(4) Enzyme N6-(dihydrolipoyl)lysine <=> Enzyme N6-(lipoyl)lysine. Enzyme N6-(dihydrolipoyl)lysine + NAD+ <=> Enzyme N6-(lipoyl)lysine + NADH + H+ (R07618, EC 1.8.1.4). Catalysed by dihydrolipoyl dehydrogenase: Pse7367_0892.

Further reactions
beta-D-Glucose => beta-D-Glucose 6-phosphate. ATP + beta-D-Glucose <=> ADP + beta-D-Glucose 6-phosphate (R01600, EC 2.7.1.2). Catalysed by glucokinase: Pse7367_2883.
beta-D-Glucose => beta-D-Glucose 6-phosphate. Polyphosphate + beta-D-Glucose <=> Polyphosphate + beta-D-Glucose 6-phosphate (R02187, EC 2.7.1.63). Catalysed by polyphosphate glucokinase: Pse7367_2358.
alpha-D-Glucose 6-phosphate <=> beta-D-Glucose 6-phosphate (R02739, EC 5.3.1.9). Catalysed by glucose-6-phosphate isomerase: Pse7367_0967.
alpha-D-Glucose 6-phosphate <=> beta-D-Fructose 6-phosphate (R02740, EC 5.3.1.9). Catalysed by glucose-6-phosphate isomerase: Pse7367_0967.
D-Fructose 6-phosphate <=> D-Fructose 1,6-bisphosphate. Diphosphate + D-Fructose 6-phosphate <=> Orthophosphate + D-Fructose 1,6-bisphosphate (R00764, EC 2.7.1.90). Catalysed by ATP-dependent phosphofructokinase / diphosphate-dependent phosphofructokinase: Pse7367_3488.
D-Glyceraldehyde 3-phosphate => 3-Phospho-D-glycerate. D-Glyceraldehyde 3-phosphate + NADP+ + H2O <=> 3-Phospho-D-glycerate + NADPH + H+ (R01058, EC 1.2.1.9). Catalysed by glyceraldehyde-3-phosphate dehydrogenase (NADP+): Pse7367_1856.
Pyruvate <=> Phosphoenolpyruvate. ATP + Pyruvate + H2O <=> AMP + Phosphoenolpyruvate + Orthophosphate (R00199, EC 2.7.9.2). Catalysed by pyruvate, water dikinase: Pse7367_3238.
Acetate => Acetyl-CoA. ATP + Acetate + CoA <=> AMP + Diphosphate + Acetyl-CoA (R00235, EC 6.2.1.1). Catalysed by acetyl-CoA synthetase: Pse7367_2044.
Acetaldehyde <=> Acetate. Acetaldehyde + NAD+ + H2O <=> Acetate + NADH + H+ (R00710, EC 1.2.1.3). Catalysed by aldehyde dehydrogenase (NAD+): Pse7367_2269.
(S)-Lactate <=> Pyruvate. (S)-Lactate + NAD+ <=> Pyruvate + NADH + H+ (R00703, EC 1.1.1.27). Catalysed by L-lactate dehydrogenase: Pse7367_2628.
Ethanol <=> Acetaldehyde. Ethanol + NADP+ <=> Acetaldehyde + NADPH + H+ (R00746, EC 1.1.1.2). Catalysed by alcohol/geraniol dehydrogenase (NADP+): Pse7367_0781.
D-Glucose 1-phosphate => alpha-D-Glucose. D-Glucose 1-phosphate + H2O <=> alpha-D-Glucose + Orthophosphate (R00947, EC 3.1.3.10). Catalysed by glucose-1-phosphatase: Pse7367_0404.
D-Glucose 1-phosphate <=> alpha-D-Glucose 6-phosphate (R00959, EC 5.4.2.2). Catalysed by phosphoglucomutase: Pse7367_2768.

Compounds on the reference map, across all species
Pyruvate; Acetyl-CoA; D-Glucose; Acetate; Oxaloacetate; Thiamin diphosphate; Phosphoenolpyruvate; Acetaldehyde; D-Fructose 6-phosphate; D-Glucose 1-phosphate; Glycerone phosphate; D-Glyceraldehyde 3-phosphate; (S)-Lactate; 3-Phospho-D-glycerate; beta-D-Glucose; 3-Phospho-D-glyceroyl phosphate; alpha-D-Glucose; D-Fructose 1,6-bisphosphate; Ethanol; 2-Phospho-D-glycerate; alpha-D-Glucose 6-phosphate; 2,3-Bisphospho-D-glycerate; beta-D-Glucose 6-phosphate; Salicin; 2-(alpha-Hydroxyethyl)thiamine diphosphate; Arbutin; Arbutin 6-phosphate; Salicin 6-phosphate; Enzyme N6-(lipoyl)lysine; Enzyme N6-(dihydrolipoyl)lysine; [Dihydrolipoyllysine-residue acetyltransferase] S-acetyldihydrolipoyllysine

Modules complete in this genome
Glycolysis, core module involving three-carbon compounds (M00002)
Gluconeogenesis, oxaloacetate => fructose-6P (M00003)
Glycolysis (Embden-Meyerhof pathway), glucose => pyruvate (M00001)
Pyruvate oxidation, pyruvate => acetyl-CoA (M00307)

Related pathways
Citrate cycle (TCA cycle); Pentose phosphate pathway; Starch and sucrose metabolism; Pyruvate metabolism; Propanoate metabolism; Carbon fixation by Calvin cycle
